Tricarboxylic acid cycle in Ferrimonas aestuarii

Class: Carbohydrate metabolism. Proteins placed by automatic annotation (unreviewed entries).

Sub-pathway: isocitrate from oxaloacetate
Step 1 of 2: citrate synthase (unknown stereospecificity) (EC 2.3.3.16); citrate (Si)-synthase (EC 2.3.3.1). Genes: FCL42_11795 (A0A4U1BM02)
  oxaloacetate + acetyl-CoA + H2O = citrate + CoA + H(+) [RHEA:16845]
Step 1 of 2: citrate synthase (unknown stereospecificity) (EC 2.3.3.16); citrate (Si)-synthase (EC 2.3.3.1); 2-methylcitrate synthase (EC 2.3.3.5). Genes: prpC (FCL42_10230, A0A4U1BN38)
  oxaloacetate + acetyl-CoA + H2O = citrate + CoA + H(+) [RHEA:16845]
  propanoyl-CoA + oxaloacetate + H2O = (2S,3S)-2-methylcitrate + CoA + H(+) [RHEA:23780]
Step 2 of 2: aconitate hydratase (EC 4.2.1.3); 2-methylisocitrate dehydratase (EC 4.2.1.99). Genes: acnB (FCL42_14065, A0A4U1BL93)
  citrate = D-threo-isocitrate [RHEA:10336]
  (2S,3R)-3-hydroxybutane-1,2,3-tricarboxylate = 2-methyl-cis-aconitate + H2O [RHEA:17941]

Sub-pathway: succinate from succinyl-CoA (ligase route)
Step 1 of 1: succinate--CoA ligase (ADP-forming) (EC 6.2.1.5); succinate--CoA ligase (GDP-forming) (EC 6.2.1.4). Genes: sucC (FCL42_11830, A0A4U1BMF5), sucD (FCL42_11835, A0A4U1BPG9)
  succinate + ATP + CoA = succinyl-CoA + ADP + phosphate [RHEA:17661]
  GTP + succinate + CoA = succinyl-CoA + GDP + phosphate [RHEA:22120]

Sub-pathway: fumarate from succinate (eukaryal route)
Step 1 of 1: succinate dehydrogenase (EC 1.3.5.1). Genes: sdhA (FCL42_11810, A0A4U1BMH7)
  a quinone + succinate = fumarate + a quinol [RHEA:40523]

Sub-pathway: (S)-malate from fumarate
Step 1 of 1: fumarate hydratase (EC 4.2.1.2). Genes: fumC (FCL42_05160, A0A4U1BPK6)
  (S)-malate = fumarate + H2O [RHEA:12460]

Not placed at a step:
Other members. Genes: sdhD (FCL42_11805, A0A4U1BRL9)
